MapMan bin: External stimuli response > symbiont > symbiosis signalling pathway > CCaMK-IPD3 kinase complex > component CCaMK
Species: Cenchrus purpureus
Database: MapMan bin assignment (PLAZA 5.0)
Identifier: 26.10.1.5.1
Parent bin: External stimuli response > symbiont > symbiosis signalling pathway > CCaMK-IPD3 kinase complex

Genes assigned to this bin (1):
- GWHGAORA003374
